Starch and sucrose metabolism in Acaryochloris marina MBIC11017
Subsystem of AGORA2 Acaryochloris marina MBIC11017, a genome-scale metabolic model of Acaryochloris marina MBIC11017, version 2.01. It holds 12 reactions and 9 genes.

1. Amylomaltase (maltotriose), EC 2.4.1.25
   Maltose + maltotriose -> D-glucose + Maltotetraose  (cytosol)
   Genes: Acaryochloris_marina_MBIC11017__.RAST.CDS.2086

2. beta-glucosidase (methyl-alpha-D-glucoside), EC 3.2.1.21
   H2O + alpha-Methyl-D-glucoside <-> D-glucose + methanol  (cytosol)
   Genes: Acaryochloris_marina_MBIC11017__.RAST.CDS.2791

3. beta-glucosidase, EC 3.2.1.21
   H2O + beta-Methylglucoside <-> D-glucose + methanol  (cytosol)
   Genes: Acaryochloris_marina_MBIC11017__.RAST.CDS.2791

4. Amylomaltase (maltotetraose), EC 2.4.1.25
   Maltose + Maltotetraose -> D-glucose + maltopentaose  (cytosol)
   Genes: Acaryochloris_marina_MBIC11017__.RAST.CDS.2086

5. Amylomaltase (maltopentaose), EC 2.4.1.25
   Maltose + maltopentaose -> D-glucose + Maltohexaose  (cytosol)
   Genes: Acaryochloris_marina_MBIC11017__.RAST.CDS.2086

6. Amylomaltase (maltohexaose), EC 2.4.1.25
   Maltose + Maltohexaose -> D-glucose + maltoheptaose  (cytosol)
   Genes: Acaryochloris_marina_MBIC11017__.RAST.CDS.2086

7. 1,4-beta-D-Glucan glucohydrolase, EC 3.2.1.21
   cellobiose + H2O -> 2 D-glucose  (cytosol)
   Genes: Acaryochloris_marina_MBIC11017__.RAST.CDS.2791

8. glycogen synthase (ADPGlc), EC 2.4.1.21
   ADP alpha-D-glucoside(2-) -> ADP + Glycogen + H+  (cytosol)
   Genes: Acaryochloris_marina_MBIC11017__.RAST.CDS.2001 or Acaryochloris_marina_MBIC11017__.RAST.CDS.1097

9. glycogen phosphorylase
   Glycogen + phosphate -> D-Glucose 1-phosphate  (cytosol)
   Genes: Acaryochloris_marina_MBIC11017__.RAST.CDS.2097 or Acaryochloris_marina_MBIC11017__.RAST.CDS.7742

10. Glucose-1-phosphate cytidylyltransferase (EC 2.7.7.33)
   CTP + D-Glucose 1-phosphate + H+ <-> CDPglucose + Diphosphate  (cytosol)
   Genes: Acaryochloris_marina_MBIC11017__.RAST.CDS.2170

11. Alpha-Glucosidase, EC 3.2.1.20
   H2O + Maltose -> 2 D-glucose  (cytosol)
   Genes: Acaryochloris_marina_MBIC11017__.RAST.CDS.142

12. alpha,alpha-trehalose-phosphate synthase (UDP-forming), EC 2.4.1.15
   D-Glucose 6-phosphate + UDPglucose -> H+ + alpha,alpha-Trehalose 6-phosphate + UDP  (cytosol)
   Genes: Acaryochloris_marina_MBIC11017__.RAST.CDS.1666